MapMan bin: signalling > receptor kinases > leucine rich repeat VII;signalling > receptor kinases > leucine rich repeat XII;signalling > receptor kinases > leucine rich repeat XI;signalling
Species: Chlamydomonas reinhardtii
Database: MapMan bin assignment (MapMan 3, JGI v5.5)
Parent bin: signalling > receptor kinases > leucine rich repeat VII;signalling > receptor kinases > leucine rich repeat XII;signalling > receptor kinases
Child terms with annotated genes: signalling > receptor kinases > leucine rich repeat VII;signalling > receptor kinases > leucine rich repeat XII;signalling > receptor kinases > leucine rich repeat XI;signalling > receptor kinases (1)

signalling > receptor kinases > leucine rich repeat VII;signalling > receptor kinases > leucine rich repeat XII;signalling > receptor kinases > leucine rich repeat XI;signalling > receptor kinases (1):
- CHLRE_17g741150v5 (uncharacterized protein)
